One subsystem of ecModel_batch (Yeast-Species-GEMs, ec_Kluyveromyces_marxianus_GEM), a genome-scale metabolic model of Kluyveromyces marxianus: 20 reactions and 26 genes.

- ATP [cytoplasm] + H2O [cytoplasm] => ADP [cytoplasm] + H+ [extracellular] + phosphate [cytoplasm]. ATPase, cytosolic (EC 3.6.1.5, 3.6.3.6), encoded by YND1.
- diphosphate + H2O => H+ + 2 phosphate in the cytoplasm. inorganic diphosphatase (EC 3.6.1.1), encoded by IPP1.
- ATP [cytoplasm] + H+ [cytoplasm] + H2O [cytoplasm] => ADP [cytoplasm] + 2 H+ [Golgi] + phosphate [cytoplasm]. V-ATPase, Golgi (EC 3.1.-.-, 3.6.3.14), encoded by VMA2 and VMA1 and VMA3 and VMA8 and VMA7 and VMA16 and VMA10 and VMA5 and VMA6 and STV1 and VMA4 and VMA11 and VMA13.
- ATP [cytoplasm] + H+ [cytoplasm] + H2O [cytoplasm] => ADP [cytoplasm] + 2 H+ [vacuole] + phosphate [cytoplasm]. V-ATPase, vacuole (EC 3.1.-.-, 3.6.3.14), encoded by VMA2 and VMA1 and VMA3 and VMA8 and VMA7 and VMA16 and VMA10 and VMA5 and VMA6 and VPH1 and VMA4 and VMA11 and VMA13.
- farnesyl diphosphate [mitochondrion] + ferroheme b [mitochondrion] + H2O [mitochondrion] + 8.4175e-05 prot_W0T9N5 [cytoplasm] => diphosphate [mitochondrion] + heme o [mitochondrion]. Heme O synthase (No1), encoded by COX10.
- acetyl-CoA + ACP1 => acetyl-ACP + CoA in the mitochondrion. acetyl-CoA ACP transacylase, encoded by ACP1.
- acetyl-ACP + carboxyacetyl-ACP + H+ => CO2 + ACP1 + acetoacetyl-ACP in the mitochondrion. B-ketoacyl-ACP synthase (acetoacetyl-ACP) (EC 2.3.1.41), encoded by CEM1 and ACP1.
- malonyl-CoA + ACP1 => carboxyacetyl-ACP + CoA in the mitochondrion. malonyl-CoA-ACP transacylase (EC 2.3.1.39), encoded by ACP1 and MCT1.
- carboxyacetyl-ACP + H+ + butanoyl-ACP => CO2 + ACP1 + 3-oxo-hexanoyl-ACP in the mitochondrion. B-ketoacyl-ACP synthase (3-oxo-hexanoyl-ACP) (EC 2.3.1.41), encoded by CEM1 and ACP1.
- carboxyacetyl-ACP + H+ + hexanoyl-ACP => CO2 + ACP1 + 3-oxo-octanoyl-ACP in the mitochondrion. B-ketoacyl-ACP synthase (3-oxo-octanoyl-ACP) (EC 2.3.1.41), encoded by CEM1 and ACP1.
- carboxyacetyl-ACP + CoA => malonyl-CoA + ACP1 in the mitochondrion. malonyl-CoA-ACP transacylase (reversible) (EC 2.3.1.39), encoded by ACP1 and MCT1.
- acetyl-ACP + CoA => acetyl-CoA + ACP1 in the mitochondrion. acetyl-CoA ACP transacylase (reversible), encoded by ACP1.
- succinate + ubiquinone-6 => pmet_r_1021 in the mitochondrion. succinate dehydrogenase (ubiquinone-6) (arm), encoded by (SDH4 and YJL045W and SDH3 and SDH2) or (SDH4 and SDH3 and SDH1 and SDH2) or (SHH4 and YJL045W and SDH3 and SDH2).
- pmet_r_1021 [mitochondrion] + 1.6633e-06 prot_W0TBF6 [cytoplasm] + 1.6633e-06 prot_W0TGF8 [cytoplasm] + 1.6633e-06 prot_W0TKL8 [cytoplasm] => fumarate [mitochondrion] + ubiquinol-6 [mitochondrion]. succinate dehydrogenase (ubiquinone-6) (No1), encoded by SDH4 and SDH3 and SDH2.
- fumarate + ubiquinol-6 => pmet_r_1021_REV in the mitochondrion. succinate dehydrogenase (ubiquinone-6) (reversible) (arm), encoded by (SDH4 and YJL045W and SDH3 and SDH2) or (SDH4 and SDH3 and SDH1 and SDH2) or (SHH4 and YJL045W and SDH3 and SDH2).
- 3.4897e-06 prot_W0TBF6 [cytoplasm] + 3.4897e-06 prot_W0TGF8 [cytoplasm] + 3.4897e-06 prot_W0TKL8 [cytoplasm] + pmet_r_1021_REV [mitochondrion] => succinate [mitochondrion] + ubiquinone-6 [mitochondrion]. succinate dehydrogenase (ubiquinone-6) (reversible) (No1), encoded by SDH4 and SDH3 and SDH2.
- 3.4897e-06 prot_W0TBF6 [cytoplasm] + 3.4897e-06 prot_W0TGF8 [cytoplasm] + 3.4897e-06 prot_W0TKL8 [cytoplasm] + 3.4897e-06 prot_W0TA03 [cytoplasm] + pmet_r_1021_REV [mitochondrion] => succinate [mitochondrion] + ubiquinone-6 [mitochondrion]. succinate dehydrogenase (ubiquinone-6) (reversible) (No2), encoded by SDH4 and SDH3 and SDH1 and SDH2.
- 3.4897e-06 prot_W0TBF6 [cytoplasm] + 3.4897e-06 prot_W0TKL8 [cytoplasm] + pmet_r_1021_REV [mitochondrion] => succinate [mitochondrion] + ubiquinone-6 [mitochondrion]. succinate dehydrogenase (ubiquinone-6) (reversible) (No3), encoded by SDH3 and SDH2.
- pmet_r_1021 [mitochondrion] + 1.6633e-06 prot_W0TBF6 [cytoplasm] + 1.6633e-06 prot_W0TGF8 [cytoplasm] + 1.6633e-06 prot_W0TKL8 [cytoplasm] + 1.6633e-06 prot_W0TA03 [cytoplasm] => fumarate [mitochondrion] + ubiquinol-6 [mitochondrion]. succinate dehydrogenase (ubiquinone-6) (No2), encoded by SDH4 and SDH3 and SDH1 and SDH2.
- pmet_r_1021 [mitochondrion] + 1.6633e-06 prot_W0TBF6 [cytoplasm] + 1.6633e-06 prot_W0TKL8 [cytoplasm] => fumarate [mitochondrion] + ubiquinol-6 [mitochondrion]. succinate dehydrogenase (ubiquinone-6) (No3), encoded by SDH3 and SDH2.

Subsystem: Oxidative phosphorylation